# Aminobenzoate degradation - Halopseudomonas phragmitis
KEGG pathway ppha00627
Organism: Halopseudomonas phragmitis (Prokaryotes > Bacteria > other Gammaproteobacteria > Halopseudomonas)
Genes are placed on KEGG's reference pathway by orthology. The organism may not use every step.
Only part of this genome's gene assignments is listed here.
Class: Metabolism > Xenobiotics biodegradation and metabolism

## Reactions
* Phenol => 4-Hydroxybenzoate. 4-Hydroxybenzoate <=> Phenol + CO2 (R01238, EC 4.1.1.61). Catalysed by flavin prenyltransferase: BVH74_09100.
* Crotonoyl-CoA => (S)-3-Hydroxybutanoyl-CoA. (S)-3-Hydroxybutanoyl-CoA <=> Crotonoyl-CoA + H2O (R03026, EC 4.2.1.17). Catalysed by enoyl-CoA hydratase: BVH74_17895.
* Benzamide => Benzoate. Benzamide + H2O <=> Benzoate + Ammonia (R05590, EC 3.5.1.4). Catalysed by amidase: BVH74_00700.
